Multi-process regulation > 14-3-3 regulatory system > 14-3-3 phosphoprotein-binding protein (GRF)
Beta vulgaris subsp. vulgaris, MapMan bin assignment (MapMan store resource 534)

Identifier: 27.4.1
Parent bin: Multi-process regulation > 14-3-3 regulatory system

Genes assigned to this bin (10):
- bv1_008220_irwc
- bv1_008620_mukt
- bv2_026600_qqgg
- bv3_062750_uhju
- bv6_136750_yirc
- bv6_138550_dtap
- bv6_138980_ctxx
- bv6_155820_zgzy
- bv8_180840_yfnz
- bv9_210330_iext
